One subsystem of AGORA2 Acinetobacter guillouiae MSP4 18, a genome-scale metabolic model of Acinetobacter guillouiae MSP4 18, version 2.01: 23 reactions and 38 genes.

1. alcohol dehydrogenase (ethanol), EC 1.1.1.1, 1.1.1.71
   Ethanol + Nicotinamide adenine dinucleotide <=> Acetaldehyde + proton + Nicotinamide adenine dinucleotide - reduced  (cytosol)
   Genes: L291_RS17610 or L291_RS10410 or L291_RS18920 or L291_RS19830 or L291_RS05690 or L291_RS10480 or L291_RS10920
   Rhea 25293; KEGG R00754; MetaNetX MNXR95725

2. Aldehyde Dehydrogenase (Acetaldehyde, NAD), EC 1.2.1.3, 1.2.1.5
   Acetaldehyde + Water + Nicotinamide adenine dinucleotide => Acetate + 2 proton + Nicotinamide adenine dinucleotide - reduced  (cytosol)
   Genes: L291_RS10390 or L291_RS12985 or L291_RS03750 or L291_RS10915 or L291_RS03330 or L291_RS18915 or L291_RS10650 or L291_RS03335
   Rhea 25297; KEGG R00710; MetaNetX MNXR95749

3. Acetyl Coenzyme A Synthetase, EC 6.2.1.1
   Acetate + ATP + Coenzyme A => Acetyl-CoA + AMP + Diphosphate  (cytosol)
   Genes: L291_RS17060
   Rhea 23179; KEGG R00235; MetaNetX MNXR95413

4. pyruvate dehydrogenase (dihydrolipoamide) reversible, EC 2.3.1.12
   S-Acetyldihydrolipoamide + Coenzyme A <=> Acetyl-CoA + dihydrolipoamide  (cytosol)
   Genes: L291_RS02870 or L291_RS13125
   MetaNetX MNXR55828

5. pyruvate dehydrogenase (dihydrolipoamide dehydrogenase), EC 1.8.1.4
   dihydrolipoamide + Nicotinamide adenine dinucleotide => proton + lipoamide + Nicotinamide adenine dinucleotide - reduced  (cytosol)
   Genes: L291_RS09115 or L291_RS03405 or L291_RS13130
   MetaNetX MNXR55548

6. aldehyde dehydrogenase D glyceraldehyde NAD
   D-Glyceraldehyde + Water + Nicotinamide adenine dinucleotide => D-glycerate + 2 proton + Nicotinamide adenine dinucleotide - reduced  (cytosol)
   Genes: L291_RS10390 or L291_RS03330 or L291_RS10915 or L291_RS03750 or L291_RS12985 or L291_RS03335 or L291_RS10650 or L291_RS18915

7. Enolase, EC 4.2.1.11
   D-Glycerate 2-phosphate <=> Water + Phosphoenolpyruvate  (cytosol)
   Genes: L291_RS20955 or L291_RS05430
   Rhea 10167; KEGG R00658; MetaNetX MNXR97932

8. Pyruvate Kinase, EC 2.7.1.40
   ADP + proton + Phosphoenolpyruvate => ATP + Pyruvate  (cytosol)
   Rhea 18160; KEGG R00200; MetaNetX MNXR103371

9. L-Lactate Dehydrogenase, EC 1.1.1.27
   L-lactate + Nicotinamide adenine dinucleotide <=> proton + Nicotinamide adenine dinucleotide - reduced + Pyruvate  (cytosol)
   Genes: L291_RS09235 or L291_RS18825 or L291_RS03745
   Rhea 23447; KEGG R00703; MetaNetX MNXR101040

10. phosphoenolpyruvate synthase, EC 2.7.9.2
   ATP + Water + Pyruvate => AMP + 2 proton + Phosphoenolpyruvate + hydrogenphosphate  (cytosol)
   Genes: L291_RS09970
   MetaNetX MNXR4414

11. Fructose-Bisphosphate Aldolase, EC 4.1.2.13
   D-Fructose 1,6-bisphosphate <=> Dihydroxyacetone phosphate + Glyceraldehyde 3-phosphate  (cytosol)
   Genes: L291_RS14175
   Rhea 14732; KEGG R01068; MetaNetX MNXR99459

12. Triose-Phosphate Isomerase, EC 5.3.1.1
   Dihydroxyacetone phosphate <=> Glyceraldehyde 3-phosphate  (cytosol)
   Genes: L291_RS08535
   KEGG R01015; MetaNetX MNXR104918

13. Glyceraldehyde-3-Phosphate Dehydrogenase, EC 1.2.1.12, 1.2.1.59
   Glyceraldehyde 3-phosphate + Nicotinamide adenine dinucleotide + hydrogenphosphate <=> 3-Phospho-D-glyceroyl phosphate + proton + Nicotinamide adenine dinucleotide - reduced  (cytosol)
   Genes: L291_RS01295
   Rhea 10303; KEGG R01061; MetaNetX MNXR100040

14. Acylphosphatase, EC 3.6.1.7
   3-Phospho-D-glyceroyl phosphate + Water => 3-Phospho-D-glycerate + proton + hydrogenphosphate  (cytosol)
   Genes: L291_RS10215
   KEGG R01515; MetaNetX MNXR95410

15. Phosphoglycerate Kinase, EC 2.7.2.3
   3-Phospho-D-glycerate + ATP <=> 3-Phospho-D-glyceroyl phosphate + ADP  (cytosol)
   Genes: L291_RS14165
   Rhea 14804; KEGG R01512; MetaNetX MNXR102538

16. D-Glyceraldehyde-3-phosphate:NADP+ oxidoreductase(phosphorylating), EC 1.2.1.13, 1.2.1.59
   Glyceraldehyde 3-phosphate + Nicotinamide adenine dinucleotide phosphate + hydrogenphosphate <=> 3-Phospho-D-glyceroyl phosphate + proton + Nicotinamide adenine dinucleotide phosphate - reduced  (cytosol)
   Genes: L291_RS00925
   MetaNetX MNXR50925

17. Phosphoglycerate Mutase, EC 5.4.2.1, 5.4.2.11, 5.4.2.12
   D-Glycerate 2-phosphate <=> 3-Phospho-D-glycerate  (cytosol)
   Genes: L291_RS08380
   Rhea 15904; KEGG R01518; MetaNetX MNXR102547

18. Fructose-Bisphosphatase, EC 3.1.3.11
   D-Fructose 1,6-bisphosphate + Water => D-Fructose 6-phosphate + hydrogenphosphate  (cytosol)
   Genes: L291_RS15860
   MetaNetX MNXR99465

19. beta-D-Glucose 6-phosphate ketol-isomerase, EC 5.3.1.9
   beta-D-glucose 6-phosphate <=> D-Fructose 6-phosphate  (cytosol)
   Genes: L291_RS17095
   MetaNetX MNXR82946

20. Glucose-6-Phosphate Isomerase, EC 5.3.1.9
   D-Glucose 6-phosphate <=> D-Fructose 6-phosphate  (cytosol)
   Genes: L291_RS17095
   MetaNetX MNXR102535

21. Phosphoenolpyruvate Carboxykinase (GTP), EC 4.1.1.32
   GTP + Oxaloacetate => Carbon dioxide + GDP + Phosphoenolpyruvate  (cytosol)
   Genes: L291_RS05420
   MetaNetX MNXR69652

22. Phosphoglucomutase, EC 5.4.2.2, 5.4.2.5, 5.4.2.8
   D-Glucose 1-phosphate <=> D-Glucose 6-phosphate  (cytosol)
   Genes: L291_RS06260
   KEGG R08639; MetaNetX MNXR102548

23. alpha-D-Glucose 6-phosphate ketol-isomerase, EC 5.3.1.9
   D-Glucose 6-phosphate <=> beta-D-glucose 6-phosphate  (cytosol)
   Genes: L291_RS17095
   MetaNetX MNXR69084

Subsystem: Glycolysis/gluconeogenesis